Organism: Brachypodium distachyon
Source: MapMan bin assignment (PLAZA 5.0)

Genes assigned to this bin (3):
- LOC100831738 (galactan beta-1,4-galactosyltransferase GALS1)
- LOC100821285 (galactan beta-1,4-galactosyltransferase GALS1)
- LOC100838543 (galactan beta-1,4-galactosyltransferase GALS1)

MapMan bin: Cell wall organisation > pectin > rhamnogalacturonan I > biosynthesis > beta-1,4-galactosyltransferase
Identifier: 21.3.2.1.3
Parent bin: Cell wall organisation > pectin > rhamnogalacturonan I > biosynthesis
